A KEGG organism pathway
Organism: Thermincola carboxydiphila (Prokaryotes > Bacteria > Clostridia > Thermincola)
The steps and any description are KEGG's general ones. This genome's genes are matched to them by orthology.

Reactions
L-Glutamate => L-Glutamyl 5-phosphate. ATP + L-Glutamate <=> ADP + L-Glutamyl 5-phosphate (R00239, EC 2.7.2.11). Catalysed by glutamate 5-kinase: TherJR_2518.
L-Glutamyl 5-phosphate => L-Glutamate 5-semialdehyde. L-Glutamate 5-semialdehyde + Orthophosphate + NADP+ <=> L-Glutamyl 5-phosphate + NADPH + H+ (R03313, EC 1.2.1.41). Catalysed by glutamate-5-semialdehyde dehydrogenase: TherJR_2517.

The pathway described above: Carbapenem biosynthesis - Thermincola carboxydiphila
KEGG pathway tjr00332
Class: Metabolism > Biosynthesis of other secondary metabolites
